D-Amino acid metabolism - Simiduia agarivorans
KEGG pathway saga00470
Organism: Simiduia agarivorans (Prokaryotes > Bacteria > other Gammaproteobacteria > Simiduia)
Projected from a reference pathway through KEGG orthologs, so not all of it need apply to this organism.
Class: Metabolism > Metabolism of other amino acids

## Hydroxyproline degradation, trans-4-hydroxy-L-proline => 2-oxoglutarate (module M00948, complete in this genome)
1) Hydroxyproline <=> cis-4-Hydroxy-D-proline (R03296, EC 5.1.1.8). Catalysed by 4-hydroxyproline epimerase: M5M_03815.
2) cis-4-Hydroxy-D-proline => 1-Pyrroline-4-hydroxy-2-carboxylate. cis-4-Hydroxy-D-proline + Acceptor <=> 1-Pyrroline-4-hydroxy-2-carboxylate + Reduced acceptor (R11428, EC 1.5.99.-). Catalysed by D-hydroxyproline dehydrogenase: M5M_03825.
3) 1-Pyrroline-4-hydroxy-2-carboxylate => 2,5-Dioxopentanoate. 1-Pyrroline-4-hydroxy-2-carboxylate + H2O <=> 2,5-Dioxopentanoate + Ammonia (R02280, EC 3.5.4.22). Catalysed by 1-pyrroline-4-hydroxy-2-carboxylate deaminase: M5M_03820.
4) 2,5-Dioxopentanoate => 2-Oxoglutarate. 2,5-Dioxopentanoate + NADP+ + H2O <=> 2-Oxoglutarate + NADPH + H+ (R00264, EC 1.2.1.26). Catalysed by 2,5-dioxopentanoate dehydrogenase: M5M_19245.

## Further reactions
* D-Ornithine <=> 5-Amino-2-oxopentanoic acid. D-Ornithine + 2-Oxo acid <=> 5-Amino-2-oxopentanoic acid + D-Amino acid (R02459, EC 2.6.1.21). Catalysed by D-alanine transaminase: M5M_11917.
* D-Arginine <=> 5-Guanidino-2-oxopentanoate. D-Arginine + 2-Oxo acid <=> 5-Guanidino-2-oxopentanoate + D-Amino acid (R02924, EC 2.6.1.21). Catalysed by D-alanine transaminase: M5M_11917.
* L-Arginine <=> D-Arginine (R00567, EC 5.1.1.10). Catalysed by amino-acid racemase: M5M_06425.
* L-Alanine <=> D-Alanine (R00401, EC 5.1.1.1). Catalysed by alanine racemase: M5M_09255.
* D-Alanine <=> Pyruvate. D-Alanine + 2-Oxoglutarate <=> Pyruvate + D-Glutamate (R01148, EC 2.6.1.21). Catalysed by D-alanine transaminase: M5M_11917.
* D-Alanine => D-Alanyl-D-alanine. ATP + 2 D-Alanine <=> ADP + Orthophosphate + D-Alanyl-D-alanine (R01150, EC 6.3.2.4). Catalysed by D-alanine-D-alanine ligase: M5M_17820.
* D-Alanine <=> Pyruvate. D-Amino acid + Pyruvate <=> 2-Oxo acid + D-Alanine (R01344, EC 2.6.1.21). Catalysed by D-alanine transaminase: M5M_11917.
* L-Glutamine <=> D-Glutamine (R00579, EC 5.1.1.10). Catalysed by amino-acid racemase: M5M_06425.
* D-Glutamate => UDP-N-acetylmuramoyl-L-alanyl-D-glutamate. ATP + UDP-N-acetylmuramoyl-L-alanine + D-Glutamate <=> ADP + Orthophosphate + UDP-N-acetylmuramoyl-L-alanyl-D-glutamate (R02783, EC 6.3.2.9). Catalysed by UDP-N-acetylmuramoylalanine--D-glutamate ligase: murD (M5M_17800).
* N-Acetyl-D-glutamate <=> N-Acetyl-L-glutamate (R13097, EC 5.1.1.25). Catalysed by L-Ala-D/L-Glu epimerase / N-acetyl-D-glutamate racemase: M5M_07640.
* L-Serine <=> D-Serine (R00589, EC 5.1.1.10). Catalysed by amino-acid racemase: M5M_06425.
* L-Ornithine <=> D-Ornithine (R00672, EC 5.1.1.10). Catalysed by amino-acid racemase: M5M_06425.
* D-Phenylalanine <=> Phenylpyruvate. D-Phenylalanine + 2-Oxoglutarate <=> Phenylpyruvate + D-Glutamate (R01582, EC 2.6.1.21). Catalysed by D-alanine transaminase: M5M_11917.
* L-Cysteine <=> D-Cysteine (R00903, EC 5.1.1.10). Catalysed by amino-acid racemase: M5M_06425.
* D-Cysteine => Pyruvate. D-Cysteine + H2O <=> Hydrogen sulfide + Ammonia + Pyruvate (R01874, EC 4.4.1.15). Catalysed by D-cysteine desulfhydrase: M5M_03580.
* L-Proline <=> D-Proline (R01255, EC 5.1.1.4). Catalysed by proline racemase: M5M_03785.
* LL-2,6-Diaminoheptanedioate <=> meso-2,6-Diaminoheptanedioate (R02735, EC 5.1.1.7). Catalysed by diaminopimelate epimerase: dapF (M5M_11835).
* meso-2,6-Diaminoheptanedioate => L-Lysine. meso-2,6-Diaminoheptanedioate <=> L-Lysine + CO2 (R00451, EC 4.1.1.20). Catalysed by diaminopimelate decarboxylase: M5M_07595, M5M_11830.
* L-Lysine <=> D-Lysine (R00460, EC 5.1.1.10). Catalysed by amino-acid racemase: M5M_06425.
* D-Lysine => 6-Amino-2-oxohexanoate. D-Lysine + 2-Oxo acid <=> 6-Amino-2-oxohexanoate + D-Amino acid (R02851, EC 2.6.1.21). Catalysed by D-alanine transaminase: M5M_11917.

## Modules complete in this genome
* Hydroxyproline degradation, trans-4-hydroxy-L-proline => 2-oxoglutarate (M00948)
